A KEGG organism pathway
Organism: Prionailurus viverrinus (fishing cat) (Eukaryotes > Animals > Mammals > Carnivora)
Derived from the reference map by orthology, which does not show that the pathway is active here.

## Genes
CDK7 (125177170): cyclin-dependent kinase 7 isoform X1 [K02202; EC 2.7.11.22, 2.7.11.23]
POLE (125149115): DNA polymerase epsilon subunit 1 [K02324; EC 2.7.7.7]
POLE2 (125167342): DNA polymerase epsilon subunit 2 [K02325; EC 2.7.7.7]
POLE3 (125150416): DNA polymerase epsilon subunit 3 [K02326; EC 2.7.7.7]
POLD1 (125152782): DNA polymerase delta subunit 1 [K02327; EC 2.7.7.7]
POLD2 (125160235): DNA polymerase delta subunit 2 [K02328]
POLR2A (125151947): DNA-directed RNA polymerase II subunit RPB1 [K03006; EC 2.7.7.6]
POLR2L (125176142): DNA-directed RNA polymerases I, II, and III subunit RPABC5 [K03007]
POLR2J (125154437): DNA-directed RNA polymerase II subunit RPB11 [K03008]
POLR2K (125156322): DNA-directed RNA polymerases I, II, and III subunit RPABC4 [K03009]
POLR2B (125163347): DNA-directed RNA polymerase II subunit RPB2 [K03010; EC 2.7.7.6]
POLR2C (125153160): DNA-directed RNA polymerase II subunit RPB3 [K03011]
POLR2D (125172668): DNA-directed RNA polymerase II subunit RPB4 [K03012]
POLR2E (125159752): DNA-directed RNA polymerases I, II, and III subunit RPABC1 [K03013]
POLR2F (125170864): DNA-directed RNA polymerases I, II, and III subunit RPABC2 [K03014]
POLR2G (125175978): DNA-directed RNA polymerase II subunit RPB7 [K03015]
POLR2H (125174578): DNA-directed RNA polymerases I, II, and III subunit RPABC3 [K03016]
POLR2I (125153606): DNA-directed RNA polymerase II subunit RPB9 [K03017]
GTF2H1 (125176007): transcription initiation factor TFIIH subunit 1 [K03141]
125172249: transcription initiation factor TFIIH subunit 2 [K03142]
GTF2H3 (125149326): transcription initiation factor TFIIH subunit 3 [K03143]
GTF2H4 (125165424): transcription initiation factor TFIIH subunit 4 [K03144]
POLD3 (125146695): DNA polymerase delta subunit 3 [K03504]
POLD4 (125146723): DNA polymerase delta subunit 4 [K03505]
POLE4 (125161505): DNA polymerase epsilon subunit 4 [K03506; EC 2.7.7.7]
RBX1 (125170397): E3 ubiquitin-protein ligase RBX1 [K03868; EC 2.3.2.32]
PCNA (125162809): proliferating cell nuclear antigen [K04802]
CCNH (125147808): cyclin H [K06634]
RPA1 (125151854): replication protein A 70 kDa DNA-binding subunit [K07466]
DDB2 (125176371): DNA damage-binding protein 2 isoform X1 [K10140]
ERCC8 (125174389): DNA excision repair protein ERCC-8 [K10570]
CUL4B (125157294): cullin-4B isoform X1 [K10609]
CUL4A (125161664): cullin-4A isoform X1 [K10609]
DDB1 (125146814): DNA damage-binding protein 1 [K10610]
RPA2 (125173187): replication factor A2 [K10739]
RPA3 (125156974): replication factor A3 [K10740]
LIG1 (125153703): DNA ligase 1 [K10747; EC 6.5.1.1, 6.5.1.6, 6.5.1.7]
RFC1 (125163545): replication factor C subunit 1 [K10754]
RFC2 (125154695): replication factor C subunit 2 [K10755]
RFC4 (125175099): replication factor C subunit 4 isoform X1 [K10755]
RFC5 (125149068): replication factor C subunit 5 [K10756]
RFC3 (125173992): replication factor C subunit 3 isoform X1 [K10756]
XPC (125158675): xeroderma pigmentosum group C-complementing protein [K10838]
RAD23B (125150463): UV excision repair protein RAD23 [K10839]
RAD23A (125160805): UV excision repair protein RAD23 [K10839]
CETN2 (125157940): centrin-2 isoform X1 [K10840]
ERCC6 (125147875): DNA excision repair protein ERCC-6 isoform X1 [K10841]
MNAT1 (125167183): CDK-activating kinase assembly factor MAT1 [K10842]
ERCC3 (125172032): DNA excision repair protein ERCC-3 [K10843; EC 5.6.2.4]
ERCC2 (125153045): general transcription and DNA repair factor IIH helicase subunit XPD isoform X1 [K10844; EC 5.6.2.3]
GTF2H5 (125166381): TFIIH basal transcription factor complex TTD-A subunit [K10845]
BIVM (125160095): DNA excision repair protein ERCC-5 [K10846]
XPA (125150330): DNA-repair protein complementing XP-A cells [K10847]
ERCC4 (125154385): DNA excision repair protein ERCC-4 [K10848; EC 3.1.-.-]
ERCC1 (125152932): DNA excision repair protein ERCC-1 [K10849]
POLR2M (125168950): DNA-directed RNA polymerase II subunit GRINL1A [K21987]
UVSSA (125159203): UV-stimulated scaffold protein A [K23720]

The pathway described above: Nucleotide excision repair - Prionailurus viverrinus (fishing cat)
KEGG pathway pviv03420
Class: Genetic Information Processing > Replication and repair
